One subsystem of EMBL GEMs Thiomicrorhabdus chilensis DSM 12352, a genome-scale metabolic model of Thiomicrorhabdus chilensis DSM 12352: 11 reactions and 9 genes.
The model file names no subsystems; reactions are grouped by the subsystem or pathway that their identifiers have in BiGG, VMH, KEGG or MetaCyc, so a group may be only a fragment of its pathway.

reaction | equation | compartment | EC | gene rule | PMID
Glucose 6-phosphate dehydrogenase | D-Glucose 6-phosphate + NADP+ <=> 6-phospho-D-glucono-1,5-lactone + H+ + NADPH | cytosol | 1.1.1.49 | WP_028486608.1 | -
6-phosphogluconolactonase | 6-phospho-D-glucono-1,5-lactone + H2O => 6-Phospho-D-gluconate + H+ | cytosol | 3.1.1.31 | WP_028486609.1 | -
Phosphogluconate dehydrogenase | 6-Phospho-D-gluconate + NADP+ => CO2 + NADPH + D-Ribulose 5-phosphate | cytosol | 1.1.1.44 | WP_028486607.1 | -
Ribulose 5-phosphate 3-epimerase | D-Ribulose 5-phosphate <=> D-Xylulose 5-phosphate | cytosol | 5.1.3.1 | WP_028487315.1 | -
Transketolase | Alpha-D-Ribose 5-phosphate + D-Xylulose 5-phosphate <=> Glyceraldehyde 3-phosphate + Sedoheptulose 7-phosphate | cytosol | 2.2.1.1 | WP_028487323.1 | -
Transketolase | D-Erythrose 4-phosphate + D-Xylulose 5-phosphate <=> D-Fructose 6-phosphate + Glyceraldehyde 3-phosphate | cytosol | 2.2.1.1 | WP_028487323.1 | -
Phosphofructokinase (s7p) | ATP + Sedoheptulose 7-phosphate => ADP + H+ + Sedoheptulose 1,7-bisphosphate | cytosol | 2.7.1.11 | WP_038150420.1 | -
Sedoheptulose 1,7-bisphosphate D-glyceraldehyde-3-phosphate-lyase | Sedoheptulose 1,7-bisphosphate <=> Dihydroxyacetone phosphate + D-Erythrose 4-phosphate | cytosol | 4.1.2.13 | WP_028487319.1 | -
Ribose-5-phosphate isomerase | Alpha-D-Ribose 5-phosphate <=> D-Ribulose 5-phosphate | cytosol | 5.3.1.6 | WP_028486302.1 | -
Glucose 6 phosphate isomerase | D-Glucose 6-phosphate <=> Beta D glucose 6 phosphate | cytosol | 5.3.1.9 | WP_028487009.1 | -
Beta-D-Glucose-6-phosphate NADP+ 1-oxoreductase | NADP+ + Beta D glucose 6 phosphate => 6-phospho-D-glucono-1,5-lactone + H+ + NADPH | cytosol | 1.1.1.49 | WP_028486608.1 | -

Genes: WP_028487319.1, WP_028486608.1, WP_028487009.1, WP_028486607.1, WP_038150420.1, WP_028486609.1, WP_028487315.1, WP_028486302.1, WP_028487323.1

Subsystem: Pentose phosphate pathway